Lysosome - Vibrio neptunius
KEGG pathway vnp04142
Organism: Vibrio neptunius (Prokaryotes > Bacteria > other Gammaproteobacteria > Vibrio)
Projected from a reference pathway through KEGG orthologs, so not all of it need apply to this organism.
Only part of this genome's gene assignments is listed here.
Class: Cellular Processes > Transport and catabolism

Genes
* KW548_04540: family 20 glycosylhydrolase [K12373; EC 3.2.1.52]
* KW548_14765: carbohydate-binding domain-containing protein [K12373; EC 3.2.1.52]
